Subunit: CADPS
Organism: Homo sapiens

Predicted complexes listed under this subunit:
MINDY2, CADPS [hu.MAP3]
CYP2J2, MINDY2, CADPS [hu.MAP3]